A KEGG organism pathway
Organism: Arachis ipaensis (Eukaryotes > Plants > Eudicots > Pea family)
Projected from a reference pathway through KEGG orthologs, so not all of it need apply to this organism.

Genes
* 107613308: transcription initiation factor IIA large subunit [K03122]
* 107612607: transcription initiation factor IIA subunit 1 isoform X1 [K03122]
* 107643501: transcription initiation factor IIA subunit 2 [K03123]
* PBRP (107642862): plant-specific TFIIB-related protein 1 [K03124]
* TFIIB (107645501): transcription initiation factor IIB [K03124]
* 107613529: TATA-box-binding protein [K03120]
* 107610104: TATA-box-binding protein isoform X1 [K03120]
* HAF01 (107642417): transcription initiation factor TFIID subunit 1 isoform X1 [K03125; EC 2.3.1.48, 2.7.11.1]
* TAF2 (107630409): transcription initiation factor TFIID subunit 2 [K03128]
* TAF7 (107624853): transcription initiation factor TFIID subunit 7 [K03132]
* 107638951: transcription initiation factor TFIID subunit 8-like isoform X1 [K14649]
* 107613328: transcription initiation factor TFIID subunit 8-like isoform X3 [K14649]
* 107623627: transcription initiation factor TFIID subunit 8-like [K14649]
* 107635428: transcription initiation factor TFIID subunit 8 [K14649]
* 107626111: uncharacterized protein LOC107626111 [K14649]
* TAFII15 (107626056): transcription initiation factor TFIID subunit 10 [K03134]
* TAF5 (107623156): transcription initiation factor TFIID subunit 5 [K03130]
* 107622349: transcription initiation factor TFIID subunit 4b isoform X1 [K03129]
* 107605608: transcription initiation factor TFIID subunit 4b isoform X1 [K03129]
* EER4 (107617601): transcription initiation factor TFIID subunit 12b [K03126]
* TAF12 (107625762): transcription initiation factor TFIID subunit 12 [K03126]
* 107621763: transcription initiation factor TFIID subunit 6 isoform X1 [K03131]
* 107635664: transcription initiation factor TFIID subunit 6 isoform X1 [K03131]
* TAFII21 (107609525): transcription initiation factor TFIID subunit 9 [K03133]
* 107626077: transcription initiation factor TFIID subunit 11-like isoform X1 [K03135]
* 107609561: transcription initiation factor TFIID subunit 11 [K03135]
* 107617829: transcription initiation factor TFIID subunit 13 isoform X1 [K03127]
* 107639714: transcription initiation factor TFIID subunit 13 [K03127]
* 107639063: transcription initiation factor TFIID subunit 13 [K03127]
* 107618907: general transcription factor IIE subunit 1 isoform X1 [K03136]
* 107630411: general transcription factor IIE subunit 1 [K03136]
* 107630819: general transcription factor IIE subunit 2 [K03137]
* 107643063: transcription initiation factor IIE subunit beta [K03137]
* 107638678: transcription initiation factor IIF subunit alpha-like isoform X2 [K03138]
* 107636616: transcription initiation factor IIF subunit alpha [K03138]
* 107642248: general transcription factor IIF subunit 2 [K03139; EC 5.6.2.-]
* 107610027: transcription initiation factor IIF subunit beta [K03139; EC 5.6.2.-]
* 107638232: LOW QUALITY PROTEIN: probable RNA polymerase II transcription factor B subunit 1-1 [K03141]
* GTF2H2 (107623549): general transcription factor IIH subunit 2 [K03142]
* 107606066: RNA polymerase II transcription factor B subunit 4 isoform X1 [K03143]
* 107631238: RNA polymerase II transcription factor B subunit 2 [K03144]
* 107637977: DNA repair helicase XPB1 [K10843; EC 5.6.2.4]
* UVH6 (107644931): DNA repair helicase XPD [K10844; EC 5.6.2.3]
* 107644456: RNA polymerase II transcription factor B subunit 5 [K10845]
* CDKD1;3 (107631767): cyclin-dependent kinase D-3 isoform X1 [K02202; EC 2.7.11.22, 2.7.11.23]
* 107644231: cyclin-dependent kinase D-3 isoform X1 [K02202; EC 2.7.11.22, 2.7.11.23]
* 107643371: CDK-activating kinase assembly factor MAT1 [K10842]
* CYCH;1 (107617337): cyclin-H1-1 [K06634]

The pathway described above: Basal transcription factors - Arachis ipaensis
KEGG pathway aip03022
Class: Genetic Information Processing > Transcription
